Pathway: Starch and sucrose metabolism - Paenarthrobacter ilicis
KEGG pathway pil00500
Organism: Paenarthrobacter ilicis (Prokaryotes > Bacteria > Actinomycetota > Paenarthrobacter)
Derived from the reference map by orthology, which does not show that the pathway is active here.
Only part of this genome's gene assignments is listed here.
Class: Metabolism > Carbohydrate metabolism

[Reactions]
D-Glucose 1-phosphate <=> D-Glucose 6-phosphate (R08639, EC 5.4.2.2). Catalysed by phosphoglucomutase: pgm (GMCHHGAN_000080).
